MapMan bin: Carbohydrate metabolism > starch metabolism > degradation > maltose metabolism
Species: Physcomitrium patens
Database: MapMan bin assignment (PLAZA 5.0)
Identifier: 3.2.3.5
Parent bin: Carbohydrate metabolism > starch metabolism > degradation
Child terms with annotated genes: Carbohydrate metabolism > starch metabolism > degradation > maltose metabolism > cytosolic glucanotransferase (DPE2) (1); Carbohydrate metabolism > starch metabolism > degradation > maltose metabolism > cytosolic alpha-glucan phosphorylase (2)

Carbohydrate metabolism > starch metabolism > degradation > maltose metabolism > cytosolic glucanotransferase (DPE2) (1):
LOC112292049

Carbohydrate metabolism > starch metabolism > degradation > maltose metabolism > cytosolic alpha-glucan phosphorylase (2):
LOC112277884, LOC112283731
